Organism: Xanthomonas graminis pv. arrhenatheri LMG 727. Proteins placed by automatic annotation (unreviewed entries).

Member: lipid IVA 3-deoxy-D-manno-octulosonic acid transferase (EC 2.4.99.12). Genes: waaA (XTALMG727_2315, A0A0K2ZYB3)
  lipid IVA (E. coli) + CMP-3-deoxy-beta-D-manno-octulosonate = alpha-Kdo-(2->6)-lipid IVA (E. coli) + CMP + H(+) [RHEA:28066]
Member: 3-deoxy-D-manno-octulosonic acid kinase (EC 2.7.1.166). Genes: kdkA (XTALMG727_1891, A0A0K2ZQ06)
  an alpha-Kdo-(2->6)-lipid IVA + ATP = a 4-O-phospho-alpha-Kdo-(2->6)-lipid IVA + ADP + H(+) [RHEA:74271]

Pathway: LPS core biosynthesis (bacterial outer membrane biogenesis) in Xanthomonas graminis pv. arrhenatheri LMG 727.
